2518605.3 (emmamglass/ProbioticsAndWomensHealth): Glycerophospholipid metabolism
Organism: Segatella hominis
15 reactions and 15 genes.
The model file names no subsystems; reactions are grouped by the subsystem or pathway that their identifiers have in BiGG, VMH, KEGG or MetaCyc, so a group may be only a fragment of its pathway.
Identifiers like pit:PIN17_A0288 are KEGG genes, often of other species, which seem to stand in for this genome's matching genes.

reaction | equation | compartment | EC | gene rule | PMID
rxn06080_c: Phosphatidylglycerophosphate phosphohydrolase | Phosphatidylglycerophosphate + H2O <-> Phosphate + Phosphatidylglycerol | cytosol | 3.1.3.27 | pit:PIN17_A0288 or pru:PRU_2542 or bun:Bun01g_21000 | -
rxn06081_c: Cdp-Diacylglycerol:Phosphatidylglycerol 3-Phosphatidyltransferase | CDP-diacylglycerol + Phosphatidylglycerol <-> Cardiolipin + CMP + H+ | cytosol | 2.7.8.- | dpi:BN4_10359 | -
rxn07267_c: cardiolipin synthase | 2 Phosphatidylglycerol <-> Glycerol + Cardiolipin | cytosol | 2.7.8.- | peo:AS203_00890 or pdn:HMPREF9137_1183 | -
rxn06090_c: Phsophatidyl-L-serine carboxy-lyase | ps_BS + H+ <-> Phosphatidylethanolamine + CO2 | cytosol | 4.1.1.65 | pdt:Prede_0383 or lbl:LBL_1850 | -
rxn06086_c: Phosphatidylethanolamine phosphatidohydrolase | H2O + Phosphatidylethanolamine <-> H+ + Aminoethanol + 1,2-diacyl-sn-glycerol 3-phosphate | cytosol | 3.1.4.4 | fsi:Flexsi_0525 | -
rxn05963_c: Phosphatidylcholine phosphatidohydrolase | Lecithin + H2O <-> Choline + H+ + 1,2-diacyl-sn-glycerol 3-phosphate | cytosol | 3.1.4.4 | fsi:Flexsi_0525 | -
rxn06043_c: CTP:phosphatidate cytidyltransferase | CTP + 1,2-diacyl-sn-glycerol 3-phosphate <-> PPi + CDP-diacylglycerol | cytosol | 2.7.7.41 | pdt:Prede_0892 | -
rxn02450_c: L-2-Lysophosphatidylethanolamine aldehydohydrolase | L-1-Lysophosphatidylethanolamine + H2O <-> Carboxylic acid + H+ + Glycerophosphoethanolamine | cytosol | 3.1.1.5 | dal:Dalk_2094 | -
rxn06375_c: 1-Acyl-sn-glycero-3-phosphoethanolamine aldehydohydrolase | L-2-Lysophosphatidylethanolamine + H2O <-> Carboxylic acid + H+ + Glycerophosphoethanolamine | cytosol | 3.1.1.5 | dal:Dalk_2094 | -
rxn15666_c: 2-Lysophosphatidylcholine Acylhydrolase | 2-Lysolecithin + H2O <-> Carboxylic acid + H+ + Glycerophosphocholine | cytosol | 3.1.1.5 | dal:Dalk_2094 | -
rxn33398_c: Sn-Glycero-3-Phosphocholine Glycerophosphohydrolase | Glycerophosphocholine + H2O -> H+ + Glycerol-3-phosphate + Choline | cytosol | 3.1.4.2, 3.1.4.46 | err:DVR09_01075 or bth:BT_0195 or bxy:BXY_40470 | -
rxn37873_c: 1.1.1.8-RXN | NAD + Glycerol-3-phosphate <-> NADH + H+ + Glycerone-phosphate | cytosol | 1.1.1.8, 1.1.1.94 | peo:AS203_06570 | -
rxn31786_c: Glycerol-3-Phosphate Dehydrogenase (Nad(P)+)-(Nadp) | NADP + Glycerol-3-phosphate <-> NADPH + H+ + Glycerone-phosphate | cytosol | 1.1.1.94 | peo:AS203_06570 | -
rxn15365_c: 2-Acyl-sn-glycero-3-phosphocholine acylhydrolase | 3-Lysolecithin + H2O <-> Fatty acid + H+ + Glycerophosphocholine | cytosol | 3.1.1.5 | dal:Dalk_2094 | -
rxn29959_c: Glycerophosphodiester phosphodiesterase (Glycerophosphoethanolamine) | Glycerophosphoethanolamine + H2O -> Glycerol-3-phosphate + H+ + Aminoethanol | cytosol | 3.1.4.2, 3.1.4.46 | err:DVR09_01075 or bth:BT_0195 or bxy:BXY_40470 | -

Genes: dpi:BN4_10359, pit:PIN17_A0288, pru:PRU_2542, bun:Bun01g_21000, pdt:Prede_0383, lbl:LBL_1850, fsi:Flexsi_0525, err:DVR09_01075, bth:BT_0195, bxy:BXY_40470, pdt:Prede_0892, peo:AS203_00890, pdn:HMPREF9137_1183, peo:AS203_06570, dal:Dalk_2094